Subunit: CHMP1B
Organism: Homo sapiens

Predicted complexes listed under this subunit:
- CHMP1B, CHMP4C [hu.MAP2]
- CARS1, CHMP1B, CHMP4C [hu.MAP2]
- CARS1, CHMP1B, CHMP4C, QTRT2 [hu.MAP2]
- CHMP1B, CHMP4C, MOCOS, TBC1D24 [hu.MAP]
- CHMP1B, CPXCR1, FNIP1, ZFYVE19, VTA1, FNIP2 [hu.MAP3]
- CHMP1B, CPXCR1, FLCN, FNIP1, ZFYVE19, VTA1, FNIP2 [hu.MAP3]
- LAMTOR5, CHMP1B, CPXCR1, FLCN, FNIP1, ZFYVE19, VTA1, FNIP2 [hu.MAP3]